NAD(+) biosynthesis in Halodesulfovibrio marinisediminis DSM 17456

Class: Cofactor biosynthesis. Proteins placed by automatic annotation (unreviewed entries).

Sub-pathway: deamido-NAD(+) from nicotinate D-ribonucleotide
Step 1 of 1: nicotinate-nucleotide adenylyltransferase (EC 2.7.7.18). Genes: nadD (SAMN02745161_0430, A0A1N6DRQ9)
  nicotinate beta-D-ribonucleotide + ATP + H(+) = deamido-NAD(+) + diphosphate [RHEA:22860]

Sub-pathway: NAD(+) from deamido-NAD(+) (L-Gln route)
Step 1 of 1: NAD(+) synthase (glutamine-hydrolyzing) (EC 6.3.5.1). Genes: nadE (SAMN02745161_0699, A0A1N6E4B6)
  deamido-NAD(+) + L-glutamine + ATP + H2O = L-glutamate + AMP + diphosphate + NAD(+) + H(+) [RHEA:24384]

Sub-pathway: NAD(+) from deamido-NAD(+) (ammonia route)
Step 1 of 1: NAD(+) synthase (EC 6.3.1.5). Genes: SAMN02745161_0343 (A0A1N6DND7)
  deamido-NAD(+) + NH4(+) + ATP = AMP + diphosphate + NAD(+) + H(+) [RHEA:21188]

Sub-pathway: iminoaspartate from L-aspartate (oxidase route)
Step 1 of 1: L-aspartate oxidase (EC 1.4.3.16). Genes: SAMN02745161_2416 (A0A1N6I4V8)
  L-aspartate + O2 = iminosuccinate + H2O2 [RHEA:25876]

Not placed at a step:
Other members. Genes: SAMN02745161_2414 (A0A1N6I4Q9), SAMN02745161_2415 (A0A1N6I550)
